# External stimuli response > drought > stomatal closure signalling

Organism: Solanum tuberosum
Source: MapMan bin assignment (PLAZA 5.0)

External stimuli response > drought > stomatal closure signalling > calcium sensor (CAS) (1):
LOC102600011

Identifier: 26.5.1
Parent bin: External stimuli response > drought
Child terms with annotated genes: External stimuli response > drought > stomatal closure signalling > calcium sensor (CAS) (1)
